Mureine biosynthesis in Rhizobacter gummiphilus NS21

Genome GCF_002116905.1 (Betaproteobacteria); 11 of 11 orthologous groups present.

- MurA, UDP-N-acetylglucosamine enolpyruvyl transferase (COG0766; EC 2.5.1.7): A4W93_RS04925 (WP_085749552.1, 419 aa), A4W93_RS12290 (WP_085754145.1, 433 aa)
- MurB, UDP-N-acetylmuramate dehydrogenase (COG0812; 1.3.1.98): A4W93_RS19290 (WP_257790060.1, 352 aa)
- MurC, UDP-N-acetylmuramate-alanine ligase (COG0773; EC 6.3.2.8): A4W93_RS06275 (WP_085749800.1, 469 aa), A4W93_RS24115 (WP_085753033.1, 450 aa)
- MurD, UDP-N-acetylmuramoylalanine-D-glutamate ligase (COG0771; EC 6.3.2.9): A4W93_RS06260 (WP_085749797.1, 602 aa)
- MurE, UDP-N-acetylmuramyl tripeptide synthase (COG0769; EC 6.3.2.13): A4W93_RS04510 (WP_085749475.1, 736 aa), A4W93_RS04515 (WP_085749476.1, 860 aa), A4W93_RS30190 (WP_085749795.1, 502 aa)
- MurF, UDP-N-acetylmuramyl pentapeptide synthase (COG0770; EC 6.3.2.10): A4W93_RS30195 (WP_085754056.1, 468 aa)
- Rfe, UDP-N-acetylmuramyl pentapeptide phosphotransferase/UDP-N-acetylglucosamine-1-phosphate transferase (COG0472; EC 2.7.8.13): A4W93_RS06255 (WP_085749796.1, 393 aa), A4W93_RS23650 (WP_237357612.1, 339 aa)
- MurG, UDP-N-acetylglucosamine:LPS N-acetylglucosamine transferase (COG0707; EC 2.4.1.227): A4W93_RS06270 (WP_085749799.1, 358 aa)
- MurI, Glutamate racemase (COG0796; EC 5.1.1.3): A4W93_RS12850 (WP_085750977.1, 273 aa)
- DdlA, D-alanine-D-alanine ligase (COG1181; EC 6.3.2.4): A4W93_RS04510 (WP_085749475.1, 736 aa), A4W93_RS04515 (WP_085749476.1, 860 aa), A4W93_RS06280 (WP_085749801.1, 321 aa)
- Alr, Alanine racemase (COG0787; EC 5.1.1.1): A4W93_RS13390 (WP_085751077.1, 561 aa), A4W93_RS28345 (WP_085753796.1, 366 aa)
